One subsystem of EMBL GEMs Endozoicomonas elysicola DSM 22380, a genome-scale metabolic model of Endozoicomonas elysicola DSM 22380: 32 reactions and 33 genes.
The model file names no subsystems; reactions are grouped by the subsystem or pathway that their identifiers have in BiGG, VMH, KEGG or MetaCyc, so a group may be only a fragment of its pathway.

- 4-Aminobutanoate + 2-Oxoglutarate => L-Glutamate + Succinic semialdehyde in the cytosol. 4-aminobutyrate transaminase (EC 2.6.1.19), encoded by WP_020584954.1 or WP_026258634.1.
- Acetyl-CoA + L-Glutamate => N-Acetyl-L-glutamate + Coenzyme A + H+ in the cytosol. N-acetylglutamate synthase (EC 2.3.1.1), encoded by WP_020584210.1 or WP_020584847.1 or WP_026258468.1.
- N-Acetyl-L-glutamate + ATP => N-Acetyl-L-glutamyl 5-phosphate + ADP in the cytosol. Acetylglutamate kinase (EC 2.7.2.8), encoded by WP_020582133.1.
- N-Acetyl-L-glutamate 5-semialdehyde + Nicotinamide adenine dinucleotide phosphate + Phosphate <=> N-Acetyl-L-glutamyl 5-phosphate + H+ + Nicotinamide adenine dinucleotide phosphate - reduced in the cytosol. N-acetyl-g-glutamyl-phosphate reductase (EC 1.2.1.38), encoded by WP_020582322.1.
- N2-Acetyl-L-ornithine + 2-Oxoglutarate <=> N-Acetyl-L-glutamate 5-semialdehyde + L-Glutamate in the cytosol. Acetylornithine transaminase (EC 2.6.1.11), encoded by WP_020581023.1 or WP_020584954.1 or WP_026258634.1.
- ATP + L-Glutamate => ADP + L-Glutamate 5-phosphate in the cytosol. Glutamate 5-kinase (EC 2.7.2.11), encoded by WP_020581553.1.
- L-Glutamate 5-phosphate + H+ + Nicotinamide adenine dinucleotide phosphate - reduced => L-Glutamate 5-semialdehyde + Nicotinamide adenine dinucleotide phosphate + Phosphate in the cytosol. Glutamate-5-semialdehyde dehydrogenase (EC 1.2.1.41), encoded by WP_020580936.1.
- L-Glutamate 5-semialdehyde => 1-Pyrroline-5-carboxylate + H+ + H2O in the cytosol. L-glutamate 5-semialdehyde dehydratase (spontaneous), spontaneous (no gene).
- 1-Pyrroline-5-carboxylate + 2 H2O + Nicotinamide adenine dinucleotide => L-Glutamate + H+ + Nicotinamide adenine dinucleotide - reduced in the cytosol. 1-pyrroline-5-carboxylate dehydrogenase (EC 1.5.1.12), encoded by WP_020582351.1.
- 1-Pyrroline-5-carboxylate + 2 H+ + Nicotinamide adenine dinucleotide phosphate - reduced => Nicotinamide adenine dinucleotide phosphate + L-Proline in the cytosol. Pyrroline-5-carboxylate reductase (EC 1.5.1.2), encoded by WP_020584588.1.
- Flavin adenine dinucleotide oxidized + L-Proline => 1-Pyrroline-5-carboxylate + Flavin adenine dinucleotide reduced + H+ in the cytosol. Proline dehydrogenase (EC 1.5.99.8), encoded by WP_020582351.1.
- H2O + Nicotinamide adenine dinucleotide + Succinic semialdehyde => 2 H+ + Nicotinamide adenine dinucleotide - reduced + Succinate in the cytosol. Succinate-semialdehyde dehydrogenase (NAD) (EC 1.2.1.24), encoded by WP_020581264.1.
- H2O + Nicotinamide adenine dinucleotide phosphate + Succinic semialdehyde => 2 H+ + Nicotinamide adenine dinucleotide phosphate - reduced + Succinate in the cytosol. Succinate-semialdehyde dehydrogenase (NADP) (EC 1.2.1.79), encoded by WP_020581264.1.
- N2-Acetyl-L-ornithine + H2O => Acetate + Ornithine in the cytosol. Acetylornithine deacetylase (EC 3.5.1.16), encoded by WP_020584211.1.
- Carbamoyl phosphate + Ornithine <=> L-Citrulline + H+ + Phosphate in the cytosol. Ornithine carbamoyltransferase (EC 2.1.3.3), encoded by WP_020581401.1 or WP_020584685.1.
- L-Aspartate + ATP + L-Citrulline => AMP + N(omega)-(L-Arginino)succinate + H+ + Diphosphate in the cytosol. Argininosuccinate synthase (EC 6.3.4.5), encoded by WP_020584460.1 or WP_020584829.1.
- N(omega)-(L-Arginino)succinate <=> L-Arginine + Fumarate in the cytosol. Argininosuccinate lyase (EC 4.3.2.1), encoded by WP_020584608.1.
- L-Arginine + H+ => Agmatine + CO2 in the cytosol. Arginine decarboxylase (EC 4.1.1.19), encoded by WP_020581403.1 or WP_020581487.1.
- Agmatine + H2O => Putrescine + Urea in the cytosol. Agmatinase (EC 3.5.3.11), encoded by WP_020581486.1.
- 2-Oxoglutarate + Putrescine => 4-Aminobutanal + L-Glutamate in the cytosol. Putrescine Transaminase (EC 2.6.1.82), encoded by WP_020584954.1.
- S-Adenosylmethioninamine + Putrescine => 5-Methylthioadenosine + H+ + Spermidine in the cytosol. Spermidine synthase (EC 2.5.1.16), encoded by WP_026258432.1.
- 5-Methylthioadenosine + H2O => 5-Methylthio-D-ribose + Adenine in the cytosol. Methylthioadenosine nucleosidase (EC 3.2.2.9), encoded by WP_020580441.1.
- L-Arginine + Succinyl-CoA => Coenzyme A + H+ + N2-Succinyl-L-arginine in the cytosol. Arginine succinyltransferase (EC 2.3.1.109), encoded by WP_020581038.1.
- 2 H+ + 2 H2O + N2-Succinyl-L-arginine => CO2 + 2 Ammonium + N2-Succinyl-L-ornithine in the cytosol. Succinylarginine dihydrolase (EC 3.5.3.23), encoded by WP_020581040.1.
- 2-Oxoglutarate + N2-Succinyl-L-ornithine => L-Glutamate + N2-Succinyl-L-glutamate 5-semialdehyde in the cytosol. Succinylornithine transaminase (EC 2.6.1.81), encoded by WP_020581023.1 or WP_020581040.1.
- H2O + Nicotinamide adenine dinucleotide + N2-Succinyl-L-glutamate 5-semialdehyde => 2 H+ + Nicotinamide adenine dinucleotide - reduced + N2-Succinyl-L-glutamate in the cytosol. Succinylglutamic semialdehyde dehydrogenase (EC 1.2.1.71), encoded by WP_020581039.1.
- H2O + N2-Succinyl-L-glutamate => L-Glutamate + Succinate in the cytosol. Succinylglutamate desuccinylase (EC 3.5.1.96), no gene assigned.
- 2-Oxoglutarate + Ornithine => L-Glutamate + L-Glutamate 5-semialdehyde in the cytosol. Ornithine transaminase (EC 2.6.1.13), encoded by WP_020584954.1.
- S-Adenosyl-L-methionine + H+ => S-Adenosylmethioninamine + CO2 in the cytosol. Adenosylmethionine decarboxylase (EC 4.1.1.50), encoded by WP_020583779.1.
- H2O + L-Prolinylglycine => Glycine + L-Proline in the cytosol. Aminopeptidase (pro-gly), encoded by WP_020583977.1 or WP_020584602.1 or WP_026258424.1.
- L-Arginine + H+ => Agmatine + CO2 in the periplasm. Arginine decarboxylase (EC 4.1.1.19), encoded by WP_020581487.1.
- 2 ATP + L-Glutamine + H2O + Bicarbonate => 2 ADP + Carbamoyl phosphate + L-Glutamate + 2 H+ + Phosphate in the cytosol. Carbamoyl-phosphate synthase (glutamine-hydrolysing) (EC 6.3.5.5), encoded by WP_020581073.1 or WP_020581074.1 or (WP_020581073.1 and WP_020581074.1).

Genes: WP_020584954.1, WP_026258634.1, WP_020582133.1, WP_020584210.1, WP_020584847.1, WP_026258468.1, WP_020584211.1, WP_020581023.1, WP_020583779.1, WP_020581486.1, WP_020582322.1, WP_020583977.1, WP_020584602.1, WP_026258424.1, WP_020581403.1, WP_020581487.1, WP_020584608.1, WP_020584460.1, WP_020584829.1, WP_020581038.1, WP_020581073.1, WP_020581074.1, WP_020580936.1, WP_020581553.1, WP_020580441.1, WP_020581401.1, WP_020584685.1, WP_020582351.1, WP_020584588.1, WP_020581040.1, WP_020581039.1, WP_026258432.1, WP_020581264.1

Subsystem: Arginine and proline metabolism